LPERR02G25240 targets
Leersia perrieri, PlantRegMap

Method: promoter scan with the factor's binding motif, no further support

Genes with the motif in their promoter (1702):
EPlLPEG00000000033, EPlLPEG00000000034, EPlLPEG00000000092, EPlLPEG00000000123, EPlLPEG00000000129, EPlLPEG00000000131, EPlLPEG00000000165, EPlLPEG00000000184, EPlLPEG00000000212, EPlLPEG00000000225, EPlLPEG00000000240, EPlLPEG00000000269, EPlLPEG00000000293, EPlLPEG00000000294, EPlLPEG00000000295, EPlLPEG00000000297, EPlLPEG00000000299, EPlLPEG00000000328, EPlLPEG00000000401, EPlLPEG00000000468, EPlLPEG00000000605, EPlLPEG00000000626, EPlLPEG00000000627, EPlLPEG00000000649, EPlLPEG00000000657,
EPlLPEG00000000658, EPlLPEG00000000701, EPlLPEG00000000756, EPlLPEG00000000796, EPlLPEG00000000905, EPlLPEG00000000966, EPlLPEG00000001000, EPlLPEG00000001015, EPlLPEG00000001028, EPlLPEG00000001029, EPlLPEG00000001036, EPlLPEG00000001045, EPlLPEG00000001054, EPlLPEG00000001056, EPlLPEG00000001069, EPlLPEG00000001070, EPlLPEG00000001104, EPlLPEG00000001108, EPlLPEG00000001141, EPlLPEG00000001145, EPlLPEG00000001147, EPlLPEG00000001187, EPlLPEG00000001193, EPlLPEG00000001230, EPlLPEG00000001240,
EPlLPEG00000001244, EPlLPEG00000001245, EPlLPEG00000001249, EPlLPEG00000001253, EPlLPEG00000001258, EPlLPEG00000001279, EPlLPEG00000001281, EPlLPEG00000001366, EPlLPEG00000001368, EPlLPEG00000001369, EPlLPEG00000001374, EPlLPEG00000001401, EPlLPEG00000001434, EPlLPEG00000001462, EPlLPEG00000001469, EPlLPEG00000001470, EPlLPEG00000001471, EPlLPEG00000001475, EPlLPEG00000001477, EPlLPEG00000001505, EPlLPEG00000001506, EPlLPEG00000001537, EPlLPEG00000001545, EPlLPEG00000001558, EPlLPEG00000001564,
EPlLPEG00000001568, EPlLPEG00000001616, EPlLPEG00000001630, EPlLPEG00000001654, EPlLPEG00000001656, EPlLPEG00000001664, EPlLPEG00000001685, EPlLPEG00000001688, EPlLPEG00000001738, EPlLPEG00000001739, EPlLPEG00000001750, EPlLPEG00000001753, EPlLPEG00000001754, EPlLPEG00000001799, EPlLPEG00000001800, EPlLPEG00000001801, EPlLPEG00000001822, EPlLPEG00000001833, EPlLPEG00000001841, EPlLPEG00000001861, EPlLPEG00000001872, EPlLPEG00000001889, EPlLPEG00000001897, EPlLPEG00000001910, EPlLPEG00000001911,
EPlLPEG00000001915, EPlLPEG00000001924, EPlLPEG00000001929, EPlLPEG00000001933, EPlLPEG00000001935, EPlLPEG00000001948, EPlLPEG00000001959, LPERR01G00040, LPERR01G00140, LPERR01G00300, LPERR01G00380, LPERR01G00530, LPERR01G00670, LPERR01G00830, LPERR01G00930, LPERR01G00990, LPERR01G01060, LPERR01G01210, LPERR01G01360, LPERR01G01370, LPERR01G01600, LPERR01G01800, LPERR01G02350, LPERR01G02440, LPERR01G02670,
LPERR01G02700, LPERR01G02920, LPERR01G03040, LPERR01G03230, LPERR01G03570, LPERR01G03890, LPERR01G04000, LPERR01G04150, LPERR01G04250, LPERR01G04420, LPERR01G05030, LPERR01G05130, LPERR01G05350, LPERR01G05500, LPERR01G05540, LPERR01G06000, LPERR01G06150, LPERR01G06540, LPERR01G06770, LPERR01G07260, LPERR01G07270, LPERR01G07390, LPERR01G07550, LPERR01G07610, LPERR01G07810,
LPERR01G07960, LPERR01G08120, LPERR01G08600, LPERR01G08670, LPERR01G08700, LPERR01G08790, LPERR01G08800, LPERR01G09350, LPERR01G09410, LPERR01G09450, LPERR01G09820, LPERR01G09910, LPERR01G09950, LPERR01G09960, LPERR01G10110, LPERR01G10120, LPERR01G10560, LPERR01G10620, LPERR01G10850, LPERR01G11120, LPERR01G11170, LPERR01G11200, LPERR01G11240, LPERR01G11250, LPERR01G11300,
LPERR01G11530, LPERR01G11600, LPERR01G11820, LPERR01G12590, LPERR01G12810, LPERR01G13090, LPERR01G13110, LPERR01G13140, LPERR01G13370, LPERR01G13500, LPERR01G13530, LPERR01G13640, LPERR01G13700, LPERR01G13770, LPERR01G13810, LPERR01G13920, LPERR01G14020, LPERR01G14150, LPERR01G14380, LPERR01G14390, LPERR01G14450, LPERR01G14520, LPERR01G14640, LPERR01G14740, LPERR01G14880,
LPERR01G14890, LPERR01G15340, LPERR01G15440, LPERR01G16060, LPERR01G16230, LPERR01G16250, LPERR01G16290, LPERR01G16300, LPERR01G16610, LPERR01G17410, LPERR01G17460, LPERR01G17860, LPERR01G18130, LPERR01G18160, LPERR01G18270, LPERR01G18380, LPERR01G18560, LPERR01G18640, LPERR01G18690, LPERR01G18770, LPERR01G19050, LPERR01G19060, LPERR01G19540, LPERR01G19550, LPERR01G19580,
LPERR01G19690, LPERR01G19810, LPERR01G20390, LPERR01G20940, LPERR01G21080, LPERR01G21090, LPERR01G21150, LPERR01G21460, LPERR01G21720, LPERR01G21770, LPERR01G21840, LPERR01G22050, LPERR01G22600, LPERR01G22650, LPERR01G22760, LPERR01G23240, LPERR01G23340, LPERR01G23470, LPERR01G23500, LPERR01G23630, LPERR01G23920, LPERR01G23940, LPERR01G24050, LPERR01G24090, LPERR01G24340,
LPERR01G24400, LPERR01G24420, LPERR01G24460, LPERR01G24540, LPERR01G24920, LPERR01G24940, LPERR01G25420, LPERR01G25730, LPERR01G25960, LPERR01G26960, LPERR01G27100, LPERR01G27190, LPERR01G28120, LPERR01G28290, LPERR01G28320, LPERR01G28390, LPERR01G28460, LPERR01G28600, LPERR01G28720, LPERR01G28790, LPERR01G28840, LPERR01G28920, LPERR01G29150, LPERR01G30140, LPERR01G30390,
LPERR01G30540, LPERR01G30610, LPERR01G30870, LPERR01G30880, LPERR01G30920, LPERR01G31410, LPERR01G31420, LPERR01G32940, LPERR01G33360, LPERR01G34000, LPERR01G34070, LPERR01G34080, LPERR01G34340, LPERR01G34680, LPERR01G35270, LPERR01G35280, LPERR01G35500, LPERR01G35860, LPERR01G36110, LPERR01G36330, LPERR01G36920, LPERR01G36990, LPERR01G37130, LPERR01G37180, LPERR01G37490,
LPERR01G37810, LPERR01G37910, LPERR01G38080, LPERR01G39040, LPERR01G39050, LPERR01G39080, LPERR01G39250, LPERR01G39680, LPERR01G40210, LPERR02G00050, LPERR02G00080, LPERR02G00240, LPERR02G00400, LPERR02G00410, LPERR02G00490, LPERR02G00600, LPERR02G00630, LPERR02G00700, LPERR02G00860, LPERR02G01020, LPERR02G01230, LPERR02G01570, LPERR02G01610, LPERR02G01650, LPERR02G01820,
LPERR02G01860, LPERR02G02080, LPERR02G02140, LPERR02G02350, LPERR02G02640, LPERR02G02680, LPERR02G02850, LPERR02G02910, LPERR02G02970, LPERR02G03330, LPERR02G03420, LPERR02G03440, LPERR02G03490, LPERR02G03940, LPERR02G03950, LPERR02G04020, LPERR02G04070, LPERR02G04100, LPERR02G04270, LPERR02G04620, LPERR02G04910, LPERR02G04940, LPERR02G05310, LPERR02G05350, LPERR02G05380,
LPERR02G05520, LPERR02G05740, LPERR02G05750, LPERR02G05940, LPERR02G05980, LPERR02G06840, LPERR02G06860, LPERR02G06920, LPERR02G06930, LPERR02G07040, LPERR02G07200, LPERR02G07290, LPERR02G07630, LPERR02G07700, LPERR02G07730, LPERR02G07900, LPERR02G07910, LPERR02G07940, LPERR02G08340, LPERR02G08560, LPERR02G08700, LPERR02G08800, LPERR02G08850, LPERR02G09120, LPERR02G09310,
LPERR02G09830, LPERR02G10240, LPERR02G10250, LPERR02G10260, LPERR02G10310, LPERR02G10400, LPERR02G10420, LPERR02G10600, LPERR02G10640, LPERR02G10860, LPERR02G10970, LPERR02G11270, LPERR02G11380, LPERR02G11520, LPERR02G11960, LPERR02G12230, LPERR02G12240, LPERR02G12510, LPERR02G12750, LPERR02G13080, LPERR02G13140, LPERR02G13340, LPERR02G13360, LPERR02G13460, LPERR02G13570,
LPERR02G13800, LPERR02G13820, LPERR02G13860, LPERR02G13960, LPERR02G14170, LPERR02G14350, LPERR02G14360, LPERR02G14460, LPERR02G14640, LPERR02G14740, LPERR02G14770, LPERR02G15140, LPERR02G15170, LPERR02G15470, LPERR02G15980, LPERR02G16070, LPERR02G16090, LPERR02G16170, LPERR02G16470, LPERR02G16550, LPERR02G16820, LPERR02G17000, LPERR02G17110, LPERR02G17200, LPERR02G17210,
LPERR02G17220, LPERR02G17250, LPERR02G17400, LPERR02G17540, LPERR02G17700, LPERR02G17770, LPERR02G17850, LPERR02G18740, LPERR02G18880, LPERR02G19000, LPERR02G19150, LPERR02G19300, LPERR02G19510, LPERR02G19650, LPERR02G20310, LPERR02G20500, LPERR02G20670, LPERR02G20980, LPERR02G21560, LPERR02G21700, LPERR02G21830, LPERR02G21930, LPERR02G22130, LPERR02G22220, LPERR02G22810,
LPERR02G23610, LPERR02G23650, LPERR02G23980, LPERR02G24250, LPERR02G24610, LPERR02G24990, LPERR02G25440, LPERR02G25580, LPERR02G25890, LPERR02G25900, LPERR02G26040, LPERR02G26150, LPERR02G27260, LPERR02G27350, LPERR02G27510, LPERR02G27710, LPERR02G27860, LPERR02G27890, LPERR02G27950, LPERR02G28150, LPERR02G28560, LPERR02G28720, LPERR02G28830, LPERR02G28850, LPERR02G28970,
LPERR02G29110, LPERR02G29350, LPERR02G29650, LPERR02G29680, LPERR02G29730, LPERR02G29760, LPERR02G29820, LPERR02G29890, LPERR02G30010, LPERR02G30410, LPERR02G30630, LPERR02G30640, LPERR02G30700, LPERR02G30820, LPERR02G30980, LPERR02G31020, LPERR02G31080, LPERR02G31130, LPERR02G31160, LPERR02G31260, LPERR02G31510, LPERR02G31640, LPERR02G31920, LPERR03G00070, LPERR03G00530,
LPERR03G00540, LPERR03G00870, LPERR03G01320, LPERR03G01670, LPERR03G01810, LPERR03G01830, LPERR03G01860, LPERR03G01870, LPERR03G02140, LPERR03G02150, LPERR03G02190, LPERR03G03250, LPERR03G03450, LPERR03G03690, LPERR03G03740, LPERR03G03940, LPERR03G04100, LPERR03G04300, LPERR03G04410, LPERR03G04620, LPERR03G04660, LPERR03G04790, LPERR03G05120, LPERR03G05410, LPERR03G05430,
LPERR03G05540, LPERR03G05580, LPERR03G05870, LPERR03G06200, LPERR03G06460, LPERR03G06880, LPERR03G07050, LPERR03G07330, LPERR03G07540, LPERR03G07730, LPERR03G07790, LPERR03G08070, LPERR03G08260, LPERR03G08580, LPERR03G08830, LPERR03G09050, LPERR03G09330, LPERR03G09440, LPERR03G09650, LPERR03G09750, LPERR03G09970, LPERR03G10320, LPERR03G10330, LPERR03G10540, LPERR03G10730,
LPERR03G11200, LPERR03G11260, LPERR03G11380, LPERR03G11480, LPERR03G11690, LPERR03G11770, LPERR03G12580, LPERR03G12770, LPERR03G12970, LPERR03G12980, LPERR03G13480, LPERR03G13500, LPERR03G13610, LPERR03G14130, LPERR03G14510, LPERR03G14650, LPERR03G14690, LPERR03G15150, LPERR03G15240, LPERR03G15500, LPERR03G15730, LPERR03G15810, LPERR03G15840, LPERR03G15900, LPERR03G16460,
LPERR03G16480, LPERR03G16500, LPERR03G16580, LPERR03G16760, LPERR03G16920, LPERR03G17000, LPERR03G17040, LPERR03G17160, LPERR03G17370, LPERR03G17430, LPERR03G17470, LPERR03G17670, LPERR03G17710, LPERR03G17920, LPERR03G18120, LPERR03G18540, LPERR03G18590, LPERR03G18800, LPERR03G18940, LPERR03G19390, LPERR03G19450, LPERR03G19720, LPERR03G19820, LPERR03G19830, LPERR03G20050,
LPERR03G20180, LPERR03G20270, LPERR03G20340, LPERR03G20530, LPERR03G21410, LPERR03G21520, LPERR03G21560, LPERR03G21930, LPERR03G22110, LPERR03G22290, LPERR03G22870, LPERR03G22880, LPERR03G22940, LPERR03G23050, LPERR03G23350, LPERR03G23760, LPERR03G23970, LPERR03G24130, LPERR03G24330, LPERR03G24370, LPERR03G24450, LPERR03G24550, LPERR03G24620, LPERR03G24830, LPERR03G25030,
LPERR03G25400, LPERR03G25440, LPERR03G26010, LPERR03G26160, LPERR03G26600, LPERR03G26690, LPERR03G26840, LPERR03G26920, LPERR03G27100, LPERR03G27210, LPERR03G27610, LPERR03G27660, LPERR03G28120, LPERR03G28210, LPERR03G28450, LPERR03G28500, LPERR03G28510, LPERR03G28670, LPERR03G28750, LPERR03G28900, LPERR03G28930, LPERR03G28940, LPERR03G29050, LPERR03G29890, LPERR03G29950,
LPERR03G29960, LPERR03G30150, LPERR03G30980, LPERR03G31010, LPERR03G31330, LPERR03G31440, LPERR03G31850, LPERR03G32100, LPERR03G32160, LPERR03G32510, LPERR03G32810, LPERR03G32840, LPERR03G32970, LPERR03G33090, LPERR03G33470, LPERR03G33910, LPERR03G33970, LPERR03G34240, LPERR03G34660, LPERR03G34720, LPERR03G34950, LPERR03G35010, LPERR03G35160, LPERR03G35500, LPERR03G35540,
LPERR03G35550, LPERR03G35700, LPERR03G35720, LPERR03G35800, LPERR04G00330, LPERR04G00360, LPERR04G00410, LPERR04G00650, LPERR04G00900, LPERR04G01070, LPERR04G01130, LPERR04G01440, LPERR04G01450, LPERR04G01540, LPERR04G01610, LPERR04G01630, LPERR04G01790, LPERR04G01990, LPERR04G02060, LPERR04G02090, LPERR04G02460, LPERR04G02510, LPERR04G02540, LPERR04G02670, LPERR04G02810,
LPERR04G03470, LPERR04G03900, LPERR04G04340, LPERR04G04410, LPERR04G04570, LPERR04G04840, LPERR04G05290, LPERR04G05530, LPERR04G05760, LPERR04G05930, LPERR04G06080, LPERR04G06280, LPERR04G06490, LPERR04G06570, LPERR04G06840, LPERR04G06930, LPERR04G07200, LPERR04G07420, LPERR04G07540, LPERR04G07570, LPERR04G07620, LPERR04G07750, LPERR04G08020, LPERR04G08640, LPERR04G08740,
LPERR04G09260, LPERR04G09550, LPERR04G09720, LPERR04G09750, LPERR04G09980, LPERR04G10040, LPERR04G10120, LPERR04G10220, LPERR04G10510, LPERR04G10730, LPERR04G10740, LPERR04G10900, LPERR04G10930, LPERR04G10970, LPERR04G11320, LPERR04G12010, LPERR04G12260, LPERR04G12470, LPERR04G12820, LPERR04G13170, LPERR04G13280, LPERR04G13480, LPERR04G13630, LPERR04G13710, LPERR04G13730,
LPERR04G13800, LPERR04G14010, LPERR04G14070, LPERR04G14250, LPERR04G14390, LPERR04G14670, LPERR04G15290, LPERR04G15860, LPERR04G16000, LPERR04G16010, LPERR04G17160, LPERR04G17780, LPERR04G17790, LPERR04G17840, LPERR04G18070, LPERR04G19030, LPERR04G19180, LPERR04G19360, LPERR04G19540, LPERR04G19940, LPERR04G20050, LPERR04G20120, LPERR04G20190, LPERR04G20230, LPERR04G20280,
LPERR04G20310, LPERR04G20410, LPERR04G20500, LPERR04G20550, LPERR04G20880, LPERR04G21010, LPERR04G21530, LPERR04G21810, LPERR04G22190, LPERR04G22880, LPERR04G22930, LPERR04G22940, LPERR04G23080, LPERR04G23240, LPERR04G24000, LPERR04G24260, LPERR04G24420, LPERR04G24650, LPERR04G24660, LPERR04G24720, LPERR04G24950, LPERR04G25370, LPERR04G25920, LPERR04G26240, LPERR04G26380,
LPERR04G26390, LPERR05G00100, LPERR05G00530, LPERR05G00540, LPERR05G00560, LPERR05G00730, LPERR05G00770, LPERR05G00780, LPERR05G00820, LPERR05G01170, LPERR05G01360, LPERR05G01740, LPERR05G02060, LPERR05G02220, LPERR05G02270, LPERR05G02280, LPERR05G02430, LPERR05G02530, LPERR05G02550, LPERR05G02580, LPERR05G03050, LPERR05G03570, LPERR05G03600, LPERR05G03660, LPERR05G03780,
LPERR05G03800, LPERR05G04140, LPERR05G04550, LPERR05G04720, LPERR05G05280, LPERR05G05320, LPERR05G05330, LPERR05G05580, LPERR05G05820, LPERR05G05870, LPERR05G06400, LPERR05G06420, LPERR05G06900, LPERR05G06970, LPERR05G07090, LPERR05G07680, LPERR05G07900, LPERR05G08150, LPERR05G08430, LPERR05G08790, LPERR05G08800, LPERR05G09260, LPERR05G09330, LPERR05G09420, LPERR05G09480,
LPERR05G09530, LPERR05G09540, LPERR05G09590, LPERR05G09880, LPERR05G10090, LPERR05G10250, LPERR05G10270, LPERR05G10430, LPERR05G10440, LPERR05G10730, LPERR05G10760, LPERR05G10880, LPERR05G10970, LPERR05G11240, LPERR05G11500, LPERR05G11730, LPERR05G11840, LPERR05G11960, LPERR05G12170, LPERR05G12910, LPERR05G13050, LPERR05G13320, LPERR05G13340, LPERR05G13670, LPERR05G13990,
LPERR05G14140, LPERR05G14490, LPERR05G14650, LPERR05G14740, LPERR05G15110, LPERR05G15250, LPERR05G15370, LPERR05G15380, LPERR05G16540, LPERR05G16700, LPERR05G16890, LPERR05G17110, LPERR05G17610, LPERR05G17690, LPERR05G17740, LPERR05G17860, LPERR05G17960, LPERR05G18350, LPERR05G18680, LPERR05G18770, LPERR05G18850, LPERR05G19260, LPERR05G19400, LPERR05G19730, LPERR05G19860,
LPERR05G19950, LPERR05G20410, LPERR05G20710, LPERR05G20940, LPERR05G21440, LPERR05G21730, LPERR05G21740, LPERR05G21790, LPERR05G21830, LPERR05G21880, LPERR05G22050, LPERR05G22450, LPERR05G22650, LPERR05G23030, LPERR05G23100, LPERR05G23160, LPERR05G23210, LPERR05G23260, LPERR05G23340, LPERR05G23390, LPERR05G23540, LPERR05G23610, LPERR05G23630, LPERR05G23860, LPERR05G23930,
LPERR06G00350, LPERR06G00570, LPERR06G00670, LPERR06G01070, LPERR06G01290, LPERR06G01390, LPERR06G01810, LPERR06G01840, LPERR06G01920, LPERR06G02040, LPERR06G02360, LPERR06G02720, LPERR06G03180, LPERR06G03310, LPERR06G03350, LPERR06G03360, LPERR06G03370, LPERR06G03400, LPERR06G03600, LPERR06G04000, LPERR06G04090, LPERR06G04390, LPERR06G04510, LPERR06G04670, LPERR06G04690,
LPERR06G05090, LPERR06G05320, LPERR06G05420, LPERR06G05600, LPERR06G05720, LPERR06G05860, LPERR06G06250, LPERR06G06800, LPERR06G07040, LPERR06G07230, LPERR06G07500, LPERR06G08030, LPERR06G08160, LPERR06G08190, LPERR06G08350, LPERR06G08590, LPERR06G08860, LPERR06G08880, LPERR06G09010, LPERR06G09170, LPERR06G09250, LPERR06G09330, LPERR06G09370, LPERR06G10390, LPERR06G10480,
LPERR06G10690, LPERR06G10810, LPERR06G11480, LPERR06G11490, LPERR06G12170, LPERR06G12190, LPERR06G12230, LPERR06G12250, LPERR06G12270, LPERR06G12280, LPERR06G12390, LPERR06G12800, LPERR06G12920, LPERR06G13330, LPERR06G13380, LPERR06G13410, LPERR06G13550, LPERR06G13710, LPERR06G13770, LPERR06G13890, LPERR06G14200, LPERR06G14530, LPERR06G14660, LPERR06G14770, LPERR06G14850,
LPERR06G14930, LPERR06G15150, LPERR06G15420, LPERR06G15640, LPERR06G15820, LPERR06G16270, LPERR06G16330, LPERR06G16350, LPERR06G16700, LPERR06G16870, LPERR06G16990, LPERR06G17040, LPERR06G17130, LPERR06G17430, LPERR06G17500, LPERR06G17560, LPERR06G17680, LPERR06G17780, LPERR06G17950, LPERR06G18390, LPERR06G18410, LPERR06G18490, LPERR06G18640, LPERR06G18860, LPERR06G19060,
LPERR06G19090, LPERR06G19150, LPERR06G19480, LPERR06G19590, LPERR06G19750, LPERR06G19790, LPERR06G19810, LPERR06G20300, LPERR06G20460, LPERR06G20560, LPERR06G20930, LPERR06G21000, LPERR06G21010, LPERR06G21180, LPERR06G21240, LPERR06G21750, LPERR06G21790, LPERR06G21820, LPERR06G21830, LPERR06G21860, LPERR06G21990, LPERR06G22040, LPERR06G22490, LPERR06G22620, LPERR06G22690,
LPERR06G23030, LPERR06G23650, LPERR06G23730, LPERR06G23780, LPERR07G00130, LPERR07G00390, LPERR07G00530, LPERR07G00820, LPERR07G00830, LPERR07G01360, LPERR07G01480, LPERR07G02120, LPERR07G02170, LPERR07G02300, LPERR07G02480, LPERR07G02510, LPERR07G02720, LPERR07G03560, LPERR07G03660, LPERR07G03740, LPERR07G03790, LPERR07G03840, LPERR07G04270, LPERR07G04720, LPERR07G04730,
LPERR07G04980, LPERR07G05010, LPERR07G05050, LPERR07G05060, LPERR07G05110, LPERR07G05240, LPERR07G05340, LPERR07G05930, LPERR07G06200, LPERR07G06250, LPERR07G06280, LPERR07G06300, LPERR07G06430, LPERR07G06600, LPERR07G06750, LPERR07G06970, LPERR07G07210, LPERR07G07340, LPERR07G07480, LPERR07G07580, LPERR07G07630, LPERR07G07830, LPERR07G08040, LPERR07G08320, LPERR07G08330,
LPERR07G08410, LPERR07G08470, LPERR07G08590, LPERR07G08850, LPERR07G08930, LPERR07G09100, LPERR07G09180, LPERR07G09460, LPERR07G09770, LPERR07G09810, LPERR07G09940, LPERR07G10190, LPERR07G10340, LPERR07G10390, LPERR07G10440, LPERR07G10700, LPERR07G11040, LPERR07G11070, LPERR07G11660, LPERR07G11870, LPERR07G11900, LPERR07G12180, LPERR07G12290, LPERR07G12400, LPERR07G12460,
LPERR07G12650, LPERR07G12660, LPERR07G12910, LPERR07G13030, LPERR07G13210, LPERR07G13490, LPERR07G13780, LPERR07G13790, LPERR07G13850, LPERR07G14060, LPERR07G14300, LPERR07G14310, LPERR07G14320, LPERR07G14530, LPERR07G14600, LPERR07G15060, LPERR07G15110, LPERR07G15450, LPERR07G15710, LPERR07G16490, LPERR07G16650, LPERR07G17150, LPERR07G17340, LPERR07G17510, LPERR07G17580,
LPERR07G18220, LPERR07G18420, LPERR07G18560, LPERR07G18590, LPERR07G18610, LPERR07G18660, LPERR07G18830, LPERR07G19100, LPERR07G19190, LPERR07G19280, LPERR07G19420, LPERR07G19710, LPERR07G19810, LPERR07G19970, LPERR07G20290, LPERR07G20390, LPERR07G20540, LPERR07G20640, LPERR07G20690, LPERR07G20940, LPERR07G20970, LPERR07G20990, LPERR07G21260, LPERR07G21720, LPERR07G21900,
LPERR07G21920, LPERR07G21960, LPERR07G22640, LPERR07G22690, LPERR07G22910, LPERR07G22970, LPERR07G22990, LPERR07G23400, LPERR07G23690, LPERR07G23900, LPERR07G24240, LPERR08G00330, LPERR08G00340, LPERR08G00410, LPERR08G00840, LPERR08G01140, LPERR08G01260, LPERR08G01330, LPERR08G01650, LPERR08G01820, LPERR08G02130, LPERR08G02200, LPERR08G02210, LPERR08G02420, LPERR08G02510,
LPERR08G02750, LPERR08G02870, LPERR08G03170, LPERR08G03280, LPERR08G03310, LPERR08G03340, LPERR08G03430, LPERR08G03490, LPERR08G03570, LPERR08G03590, LPERR08G03690, LPERR08G03840, LPERR08G04070, LPERR08G04650, LPERR08G04680, LPERR08G04840, LPERR08G05100, LPERR08G05130, LPERR08G05250, LPERR08G05380, LPERR08G05490, LPERR08G05610, LPERR08G05630, LPERR08G05750, LPERR08G05770,
LPERR08G06060, LPERR08G06210, LPERR08G06480, LPERR08G06540, LPERR08G06690, LPERR08G06810, LPERR08G06820, LPERR08G06880, LPERR08G07000, LPERR08G07050, LPERR08G07090, LPERR08G07360, LPERR08G07690, LPERR08G07720, LPERR08G07880, LPERR08G07910, LPERR08G08140, LPERR08G08160, LPERR08G08200, LPERR08G08350, LPERR08G08370, LPERR08G08480, LPERR08G08690, LPERR08G08720, LPERR08G08840,
LPERR08G08880, LPERR08G08980, LPERR08G09050, LPERR08G09190, LPERR08G09290, LPERR08G09530, LPERR08G09660, LPERR08G09750, LPERR08G09970, LPERR08G10100, LPERR08G10140, LPERR08G10290, LPERR08G10300, LPERR08G10570, LPERR08G10710, LPERR08G11070, LPERR08G11150, LPERR08G11210, LPERR08G11960, LPERR08G12000, LPERR08G12030, LPERR08G12150, LPERR08G12230, LPERR08G12270, LPERR08G12620,
LPERR08G12630, LPERR08G12880, LPERR08G12900, LPERR08G12950, LPERR08G13970, LPERR08G14250, LPERR08G14360, LPERR08G14450, LPERR08G14810, LPERR08G15210, LPERR08G15270, LPERR08G15390, LPERR08G15400, LPERR08G15470, LPERR08G15890, LPERR08G16070, LPERR08G16320, LPERR08G16520, LPERR08G16670, LPERR08G17120, LPERR08G17250, LPERR08G17320, LPERR08G17640, LPERR08G17830, LPERR08G18740,
LPERR08G18770, LPERR08G18810, LPERR08G19010, LPERR08G19080, LPERR08G19740, LPERR08G19850, LPERR08G19920, LPERR08G20060, LPERR08G20290, LPERR08G20360, LPERR08G20450, LPERR08G20610, LPERR09G00730, LPERR09G00900, LPERR09G01050, LPERR09G01130, LPERR09G01340, LPERR09G01350, LPERR09G01400, LPERR09G01850, LPERR09G01920, LPERR09G02090, LPERR09G02420, LPERR09G02660, LPERR09G02740,
LPERR09G02810, LPERR09G02890, LPERR09G03190, LPERR09G03200, LPERR09G03230, LPERR09G03470, LPERR09G03500, LPERR09G03710, LPERR09G03950, LPERR09G04010, LPERR09G04630, LPERR09G04840, LPERR09G05090, LPERR09G05580, LPERR09G06120, LPERR09G06460, LPERR09G06550, LPERR09G06570, LPERR09G06850, LPERR09G06930, LPERR09G07280, LPERR09G07300, LPERR09G07690, LPERR09G08170, LPERR09G08420,
LPERR09G08640, LPERR09G08770, LPERR09G08970, LPERR09G08980, LPERR09G09040, LPERR09G09060, LPERR09G09720, LPERR09G09790, LPERR09G10120, LPERR09G10630, LPERR09G11040, LPERR09G11070, LPERR09G11250, LPERR09G11300, LPERR09G11320, LPERR09G11790, LPERR09G11830, LPERR09G11900, LPERR09G11930, LPERR09G12250, LPERR09G12750, LPERR09G12950, LPERR09G12990, LPERR09G13020, LPERR09G13380,
LPERR09G13540, LPERR09G13980, LPERR09G14360, LPERR09G14390, LPERR09G14880, LPERR09G14930, LPERR09G15290, LPERR09G15730, LPERR09G15860, LPERR09G15960, LPERR09G15980, LPERR09G16260, LPERR10G00210, LPERR10G00510, LPERR10G00590, LPERR10G00980, LPERR10G01050, LPERR10G01110, LPERR10G01120, LPERR10G01130, LPERR10G01180, LPERR10G01320, LPERR10G01420, LPERR10G01770, LPERR10G02190,
LPERR10G02690, LPERR10G03190, LPERR10G03230, LPERR10G03380, LPERR10G03420, LPERR10G03620, LPERR10G04050, LPERR10G04260, LPERR10G04310, LPERR10G04340, LPERR10G04640, LPERR10G04660, LPERR10G04680, LPERR10G04880, LPERR10G05020, LPERR10G05510, LPERR10G05860, LPERR10G06010, LPERR10G06080, LPERR10G06270, LPERR10G06500, LPERR10G06530, LPERR10G06690, LPERR10G06990, LPERR10G07090,
LPERR10G07290, LPERR10G07320, LPERR10G07340, LPERR10G07390, LPERR10G07430, LPERR10G07440, LPERR10G07830, LPERR10G07880, LPERR10G07910, LPERR10G08020, LPERR10G08200, LPERR10G08320, LPERR10G08340, LPERR10G08550, LPERR10G08940, LPERR10G09080, LPERR10G09440, LPERR10G09470, LPERR10G09620, LPERR10G09700, LPERR10G09880, LPERR10G09980, LPERR10G10170, LPERR10G10180, LPERR10G10250,
LPERR10G10320, LPERR10G10330, LPERR10G10740, LPERR10G10940, LPERR10G11110, LPERR10G11150, LPERR10G11250, LPERR10G11570, LPERR10G11910, LPERR10G11920, LPERR10G11980, LPERR10G11990, LPERR10G12110, LPERR10G12350, LPERR10G12910, LPERR10G13030, LPERR10G13180, LPERR10G13250, LPERR10G13290, LPERR10G13320, LPERR10G13440, LPERR10G13450, LPERR10G13820, LPERR10G14230, LPERR10G14380,
LPERR10G14630, LPERR10G14700, LPERR10G14920, LPERR10G14990, LPERR10G15000, LPERR10G15040, LPERR10G15400, LPERR10G15490, LPERR10G15560, LPERR10G15650, LPERR10G15720, LPERR11G00040, LPERR11G00120, LPERR11G00220, LPERR11G00340, LPERR11G00600, LPERR11G00950, LPERR11G00990, LPERR11G01160, LPERR11G01210, LPERR11G01270, LPERR11G01670, LPERR11G01850, LPERR11G01990, LPERR11G02140,
LPERR11G02420, LPERR11G02440, LPERR11G02460, LPERR11G02980, LPERR11G02990, LPERR11G03090, LPERR11G03100, LPERR11G03140, LPERR11G03380, LPERR11G03670, LPERR11G03850, LPERR11G03930, LPERR11G04840, LPERR11G04890, LPERR11G04900, LPERR11G05040, LPERR11G05200, LPERR11G05270, LPERR11G05350, LPERR11G05700, LPERR11G05770, LPERR11G05890, LPERR11G05970, LPERR11G06150, LPERR11G06210,
LPERR11G06350, LPERR11G06470, LPERR11G06620, LPERR11G06720, LPERR11G06850, LPERR11G06990, LPERR11G07130, LPERR11G07270, LPERR11G07380, LPERR11G07400, LPERR11G07880, LPERR11G08070, LPERR11G08170, LPERR11G08350, LPERR11G08380, LPERR11G08930, LPERR11G09490, LPERR11G09520, LPERR11G09660, LPERR11G09790, LPERR11G09830, LPERR11G10050, LPERR11G10710, LPERR11G10790, LPERR11G10830,
LPERR11G11320, LPERR11G11620, LPERR11G11640, LPERR11G11880, LPERR11G12040, LPERR11G12410, LPERR11G12670, LPERR11G12710, LPERR11G12790, LPERR11G12860, LPERR11G12870, LPERR11G12950, LPERR11G13120, LPERR11G13260, LPERR11G13490, LPERR11G14350, LPERR11G14710, LPERR11G14950, LPERR11G15060, LPERR11G15150, LPERR11G15220, LPERR11G15260, LPERR11G16080, LPERR11G16170, LPERR11G16450,
LPERR11G16500, LPERR11G16540, LPERR11G16870, LPERR11G16920, LPERR11G17310, LPERR11G17320, LPERR11G17330, LPERR11G17340, LPERR11G17610, LPERR11G17670, LPERR11G17680, LPERR11G18210, LPERR11G18240, LPERR11G18320, LPERR11G19000, LPERR11G19020, LPERR11G19200, LPERR11G19480, LPERR11G20000, LPERR11G20080, LPERR11G20320, LPERR11G20380, LPERR11G20390, LPERR11G20440, LPERR12G00170,
LPERR12G00240, LPERR12G00400, LPERR12G00510, LPERR12G00540, LPERR12G00870, LPERR12G00940, LPERR12G01070, LPERR12G01120, LPERR12G01170, LPERR12G01180, LPERR12G01630, LPERR12G01790, LPERR12G01880, LPERR12G01950, LPERR12G02110, LPERR12G02490, LPERR12G02670, LPERR12G03370, LPERR12G03430, LPERR12G03590, LPERR12G03650, LPERR12G03660, LPERR12G03780, LPERR12G03810, LPERR12G03880,
LPERR12G03950, LPERR12G04040, LPERR12G04050, LPERR12G04280, LPERR12G04320, LPERR12G04420, LPERR12G04440, LPERR12G04810, LPERR12G04850, LPERR12G05170, LPERR12G05260, LPERR12G05290, LPERR12G05770, LPERR12G06970, LPERR12G06990, LPERR12G07460, LPERR12G07920, LPERR12G08070, LPERR12G08240, LPERR12G08570, LPERR12G08750, LPERR12G08760, LPERR12G08920, LPERR12G09030, LPERR12G09100,
LPERR12G09240, LPERR12G09330, LPERR12G09340, LPERR12G09460, LPERR12G09640, LPERR12G09860, LPERR12G09950, LPERR12G10360, LPERR12G10530, LPERR12G10650, LPERR12G10660, LPERR12G10730, LPERR12G10760, LPERR12G10980, LPERR12G11000, LPERR12G11140, LPERR12G11250, LPERR12G11300, LPERR12G11480, LPERR12G11590, LPERR12G11840, LPERR12G12090, LPERR12G12190, LPERR12G12280, LPERR12G12570,
LPERR12G12840, LPERR12G12930, LPERR12G13420, LPERR12G13550, LPERR12G13570, LPERR12G13770, LPERR12G13840, LPERR12G13860, LPERR12G14180, LPERR12G14530, LPERR12G14770, LPERR12G14870, LPERR12G15020, LPERR12G15060, LPERR12G15080, LPERR12G15250, LPERR12G15530, LPERR12G15540, LPERR12G15890, LPERR12G16000, LPERR12G16340, LPERR12G16620, LPERR12G16700, LPERR12G16880, LPERR12G17130,
NCS6, PFP-ALPHA
